Organism: Trichophyton rubrum CBS 118892. Proteins placed by automatic annotation (unreviewed entries).

Member: ribonucleoside-diphosphate reductase (EC 1.17.4.1). Genes: TERG_04586 (F2SNS6)
  a 2'-deoxyribonucleoside 5'-diphosphate + [thioredoxin]-disulfide + H2O = a ribonucleoside 5'-diphosphate + [thioredoxin]-dithiol [RHEA:23252]

Pathway: DNA replication (genetic information processing) in Trichophyton rubrum CBS 118892.
